Organism: Aeromonas dhakensis. Proteins placed by automatic annotation (unreviewed entries).

Sub-pathway: L-serine from 3-phospho-D-glycerate
Step 1 of 3: phosphoglycerate dehydrogenase (EC 1.1.1.95); 2-oxoglutarate reductase (EC 1.1.1.399). Genes: HMPREF1171_01886 (K1JD80)
  (2R)-3-phosphoglycerate + NAD(+) = 3-phosphooxypyruvate + NADH + H(+) [RHEA:12641]
  (R)-2-hydroxyglutarate + NAD(+) = 2-oxoglutarate + NADH + H(+) [RHEA:49612]
Step 2 of 3: phosphoserine transaminase (EC 2.6.1.52). Genes: serC (HMPREF1171_01517, K1JNU9)
  O-phospho-L-serine + 2-oxoglutarate = 3-phosphooxypyruvate + L-glutamate [RHEA:14329]
  4-(phosphooxy)-L-threonine + 2-oxoglutarate = (R)-3-hydroxy-2-oxo-4-phosphooxybutanoate + L-glutamate [RHEA:16573]
Step 3 of 3: phosphoserine phosphatase (EC 3.1.3.3). Genes: HMPREF1171_02879 (K1J6K5)
  O-phospho-L-serine + H2O = L-serine + phosphate [RHEA:21208]
  O-phospho-D-serine + H2O = D-serine + phosphate [RHEA:24873]

Pathway: L-serine biosynthesis (amino-acid biosynthesis) in Aeromonas dhakensis.
